Riboflavin biosynthesis in Mucilaginibacter terrigena

Class: Cofactor biosynthesis. Proteins placed by automatic annotation (unreviewed entries).

Sub-pathway: 2-hydroxy-3-oxobutyl phosphate from D-ribulose 5-phosphate
Step 1 of 1: 3,4-dihydroxy-2-butanone-4-phosphate synthase (EC 4.1.99.12); GTP cyclohydrolase II (EC 3.5.4.25). Genes: ribBA (EWM62_16365, A0A4Q5LHZ9)
  D-ribulose 5-phosphate = (2S)-2-hydroxy-3-oxobutyl phosphate + formate + H(+) [RHEA:18457]
  GTP + 4 H2O = 2,5-diamino-6-hydroxy-4-(5-phosphoribosylamino)-pyrimidine + formate + 2 phosphate + 3 H(+) [RHEA:23704]

Sub-pathway: 5-amino-6-(D-ribitylamino)uracil from GTP
Step 2 of 4: diaminohydroxyphosphoribosylaminopyrimidine deaminase (EC 3.5.4.26); 5-amino-6-(5-phosphoribosylamino)uracil reductase (EC 1.1.1.193). Genes: ribD (EWM62_02345, A0A4Q5LRV7)
  2,5-diamino-6-hydroxy-4-(5-phosphoribosylamino)-pyrimidine + H2O + H(+) = 5-amino-6-(5-phospho-D-ribosylamino)uracil + NH4(+) [RHEA:21868]
  5-amino-6-(5-phospho-D-ribitylamino)uracil + NADP(+) = 5-amino-6-(5-phospho-D-ribosylamino)uracil + NADPH + H(+) [RHEA:17845]

Sub-pathway: riboflavin from 2-hydroxy-3-oxobutyl phosphate and 5-amino-6-(D-ribitylamino)uracil
Step 1 of 2: 6,7-dimethyl-8-ribityllumazine synthase (EC 2.5.1.78). Genes: ribH (EWM62_18945, A0A4Q5LGN4)
  (2S)-2-hydroxy-3-oxobutyl phosphate + 5-amino-6-(D-ribitylamino)uracil = 6,7-dimethyl-8-(1-D-ribityl)lumazine + phosphate + 2 H2O + H(+) [RHEA:26152]
